Mycolic acid biosynthesis - Vallitalea guaymasensis
KEGG pathway vgu00074
Organism: Vallitalea guaymasensis (Prokaryotes > Bacteria > Clostridia > Vallitalea)
Derived from the reference map by orthology, which does not show that the pathway is active here.
Class: Metabolism > Lipid metabolism

[Reactions]
- Malonyl-CoA + Acyl-carrier protein => Malonyl-[acyl-carrier protein]. Malonyl-CoA + Acyl-carrier protein <=> CoA + Malonyl-[acyl-carrier protein] (R01626, EC 2.3.1.39). Catalysed by [acyl-carrier-protein] S-malonyltransferase: HYG85_05615, fabD (HYG85_11105), fabD (HYG85_13325).
- Apo-[acyl-carrier protein] => Acyl-carrier protein. CoA + Apo-[acyl-carrier protein] <=> Adenosine 3',5'-bisphosphate + Acyl-carrier protein (R01625, EC 2.7.8.7). Catalysed by holo-[acyl-carrier protein] synthase: acpS (HYG85_00410).

[Other genes on the map]
- acpP (HYG85_00130): acyl carrier protein [K02078]
- acpP (HYG85_11095): acyl carrier protein [K02078]
- HYG85_13290: hypothetical protein [K02078]
- HYG85_13365: acyl carrier protein [K02078]
- HYG85_13380: acyl carrier protein [K02078]
- HYG85_19255: acyl carrier protein [K02078]
